Organism: Arabidopsis halleri
Source: PlantRegMap
Method: promoter scan with the factor's binding motif, no further support

Genes with the motif in their promoter (195):
Araha.5551s0003, Araha.37983s0002, Araha.3093s0030, Araha.60175s0003, Araha.1971s0013, Araha.4197s0005, Araha.3199s0016, Araha.32749s0001, Araha.0283s0003, Araha.4056s0012, Araha.7747s0004, Araha.11756s0201, Araha.13406s0006, Araha.8335s0014, Araha.34695s0002, Araha.2506s0013, Araha.49879s0002, Araha.6859s0004, Araha.0643s0001, Araha.28901s0002, Araha.7955s0019, Araha.9924s0001, Araha.0298s0003, Araha.15695s0010, Araha.6837s0008,
Araha.3455s0003, Araha.10007s0011, Araha.3659s0006, Araha.64645s0001, Araha.12053s0004, Araha.11756s0004, Araha.24789s0003, Araha.4056s0011, Araha.3398s0006, Araha.0550s0041, Araha.5855s0005, Araha.11100s0005, Araha.6872s0009, Araha.12210s0014, Araha.0568s0006, Araha.12072s0003, Araha.17871s0001, Araha.32009s0001, Araha.28833s0008, Araha.1084s0048, Araha.6915s0005, Araha.26638s0003, Araha.5052s0033, Araha.0859s0002, Araha.2306s0001,
Araha.1323s0004, Araha.3093s0031, Araha.18444s0001, Araha.0501s0002, Araha.26578s0002, Araha.7299s0003, Araha.31904s0002, Araha.2123s0004, Araha.33222s0002, Araha.7024s0009, Araha.5551s0002, Araha.5366s0008, Araha.18459s0017, Araha.6954s0002, Araha.2506s0014, Araha.55562s0001, Araha.13195s0002, Araha.1984s0001, Araha.0897s0003, Araha.12090s0004, Araha.21183s0001, Araha.2056s0007, Araha.10789s0012, Araha.7885s0002, Araha.20846s0004,
Araha.2878s0017, Araha.35580s0012, Araha.7406s0006, Araha.12291s0008, Araha.3403s0009, Araha.2521s0006, Araha.2773s0026, Araha.33049s0010, Araha.2152s0039, Araha.54322s0004, Araha.2349s0001, Araha.1403s0001, Araha.17613s0008, Araha.4168s0020, Araha.15521s0021, Araha.7942s0006, Araha.5006s0021, Araha.13195s0003, Araha.24789s0004, Araha.5675s0006, Araha.12210s0016, Araha.10017s0004, Araha.7438s0004, Araha.4531s0022, Araha.4197s0008,
Araha.11756s0355, Araha.2177s0014, Araha.4229s0018, Araha.3147s0006, Araha.0253s0009, Araha.13664s0001, Araha.36352s0002, Araha.4887s0001, Araha.12168s0003, Araha.39649s0005, Araha.1408s0001, Araha.4765s0002, Araha.3093s0011, Araha.4753s0003, Araha.5749s0002, Araha.12227s0004, Araha.10294s0011, Araha.6699s0003, Araha.28640s0001, Araha.1435s0004, Araha.1610s0003, Araha.14231s0001, Araha.17613s0007, Araha.17083s0010, Araha.3147s0007,
Araha.2662s0002, Araha.5006s0020, Araha.14231s0002, Araha.10976s0004, Araha.3835s0002, Araha.12291s0006, Araha.40083s0001, Araha.7389s0006, Araha.43278s0002, Araha.6699s0002, Araha.3034s0044, Araha.19321s0008, Araha.0387s0001, Araha.15917s0003, Araha.9006s0003, Araha.35606s0002, Araha.20926s0004, Araha.5855s0002, Araha.33603s0001, Araha.3093s0012, Araha.26942s0009, Araha.69641s0001, Araha.5344s0001, Araha.24154s0001, Araha.1323s0005,
Araha.18846s0002, Araha.1155s0002, Araha.6872s0008, Araha.25327s0001, Araha.54504s0001, Araha.19901s0001, Araha.27062s0001, Araha.0783s0002, Araha.29758s0001, Araha.6751s0005, Araha.3205s0015, Araha.10539s0004, Araha.19888s0001, Araha.1212s0003, Araha.10772s0006, Araha.1295s0009, Araha.3133s0005, Araha.13672s0010, Araha.0568s0007, Araha.7299s0002, Araha.7837s0002, Araha.14871s0002, Araha.2716s0010, Araha.2755s0003, Araha.11551s0015,
Araha.7635s0002, Araha.0550s0049, Araha.24710s0003, Araha.12085s0005, Araha.1906s0011, Araha.59103s0002, Araha.45442s0001, Araha.12605s0012, Araha.52319s0001, Araha.7837s0004, Araha.15917s0002, Araha.2773s0020, Araha.12673s0001, Araha.2561s0010, Araha.28977s0001, Araha.49879s0003, Araha.10452s0001, Araha.2923s0009, Araha.38982s0001, Araha.7747s0005

Regulon: Araha.59191s0002 targets
